Pathway: Streptomycin biosynthesis - Shinella zoogloeoides
KEGG pathway szo00521
Organism: Shinella zoogloeoides (Prokaryotes > Bacteria > Alphaproteobacteria > Shinella)
Projected from a reference pathway through KEGG orthologs, so not all of it need apply to this organism.
Class: Metabolism > Biosynthesis of other secondary metabolites

Reactions
* dTDP-glucose => dTDP-4-oxo-6-deoxy-D-glucose. dTDP-glucose <=> dTDP-4-oxo-6-deoxy-D-glucose + H2O (R06513, EC 4.2.1.46). Catalysed by dTDP-glucose 4,6-dehydratase: K8M09_03520.
* D-Glucose 1-phosphate <=> D-Glucose 6-phosphate (R08639, EC 5.4.2.2). Catalysed by phosphoglucomutase: K8M09_13920.
* 1D-myo-Inositol 3-phosphate => myo-Inositol. 1D-myo-Inositol 3-phosphate + H2O <=> myo-Inositol + Orthophosphate (R01187, EC 3.1.3.25). Catalysed by myo-inositol-1(or 4)-monophosphatase: K8M09_03325, K8M09_13610.
* myo-Inositol => 2,4,6/3,5-Pentahydroxycyclohexanone. myo-Inositol + NAD+ <=> 2,4,6/3,5-Pentahydroxycyclohexanone + NADH + H+ (R01183, EC 1.1.1.18). Catalysed by myo-inositol 2-dehydrogenase / D-chiro-inositol 1-dehydrogenase: iolG (K8M09_12090).
* D-Glucose => D-Glucose 6-phosphate. ATP + D-Glucose <=> ADP + D-Glucose 6-phosphate (R00299, EC 2.7.1.2). Catalysed by glucokinase: K8M09_18440.
